Organism: Hondaea fermentalgiana. Proteins placed by automatic annotation (unreviewed entries).

Sub-pathway: protoheme from protoporphyrin-IX
Step 1 of 1: protoporphyrin ferrochelatase (EC 4.98.1.1). Genes: FCC1311_105552 (A0A2R5GTZ1)
  heme b + 2 H(+) = protoporphyrin IX + Fe(2+) [RHEA:22584]

Pathway: protoheme biosynthesis (porphyrin-containing compound metabolism) in Hondaea fermentalgiana.
